Organism: Mycolicibacterium psychrotolerans. Proteins placed by automatic annotation (unreviewed entries).

Sub-pathway: FAD from FMN
Step 1 of 1: FAD synthase (EC 2.7.7.2); riboflavin kinase (EC 2.7.1.26). Genes: ribF (MPSYJ_43460, A0A7I7MFD8)
  FMN + ATP + H(+) = FAD + diphosphate [RHEA:17237]
  riboflavin + ATP = FMN + ADP + H(+) [RHEA:14357]

Pathway: FAD biosynthesis (cofactor biosynthesis) in Mycolicibacterium psychrotolerans.
